MapMan bin: Nucleotide metabolism > pyrimidines > de novo biosynthesis > CTP synthetase
Species: Pisum sativum
Database: MapMan bin assignment (PLAZA 5.0)
Identifier: 6.2.1.6
Parent bin: Nucleotide metabolism > pyrimidines > de novo biosynthesis

Genes assigned to this bin (4):
- Psat1g130560
- Psat4g111640
- Psat4g185840
- Psat6g163400
